Organism: Marchantia polymorpha
Source: MapMan bin assignment (PLAZA 5.0)

Protein kinase component (2):
Mapoly0001s0303, Mapoly0019s0183

NDR-activator component (1):
Mapoly0202s0010

Protein kinase component (1):
Mapoly0102s0039

Scaffold component (2):
Mapoly0046s0074, Mapoly0074s0073

Scaffold component (1):
Mapoly0124s0011

MapMan bin: Multi-process regulation > RAM (Regulation of Ace2 and Morphogenesis) signalling
Identifier: 27.12
Parent bin: Multi-process regulation
Child terms with annotated genes: Multi-process regulation > RAM (Regulation of Ace2 and Morphogenesis) signalling > protein kinase component (NDR) (2); Multi-process regulation > RAM (Regulation of Ace2 and Morphogenesis) signalling > NDR-activator component (MOB1/2) (1); Multi-process regulation > RAM (Regulation of Ace2 and Morphogenesis) signalling > protein kinase component (SIK1) (1); Multi-process regulation > RAM (Regulation of Ace2 and Morphogenesis) signalling > scaffold component (MO25) (2); Multi-process regulation > RAM (Regulation of Ace2 and Morphogenesis) signalling > scaffold component (FRY) (1)
